Organism: Hominimerdicola alba SY3. Proteins placed by automatic annotation (unreviewed entries).

Sub-pathway: L-cysteine from L-serine
Step 1 of 2: serine O-acetyltransferase (EC 2.3.1.30). Genes: RASY3_17725 (A0A011WM86)
  L-serine + acetyl-CoA = O-acetyl-L-serine + CoA [RHEA:24560]
Step 2 of 2: cysteine synthase (EC 2.5.1.47). Genes: RASY3_16085 (A0A011VRD0), RASY3_13690 (A0A011VSM3), RASY3_12270 (A0A011VV01)
  O-acetyl-L-serine + hydrogen sulfide = L-cysteine + acetate [RHEA:14829]

Pathway: L-cysteine biosynthesis (amino-acid biosynthesis) in Hominimerdicola alba SY3.
